Glycosphingolipid biosynthesis - globo and isoglobo series - Micropterus salmoides (largemouth bass)
KEGG pathway msam00603
Organism: Micropterus salmoides (largemouth bass) (Eukaryotes > Animals > Fishes > other Teleostei)
The steps and any description are KEGG's general ones. This genome's genes are matched to them by orthology.
Class: Metabolism > Glycan biosynthesis and metabolism

Reactions
Lactosylceramide => iGb3-Cer. UDP-D-galactose + Lactosylceramide <=> UDP + iGb3-Cer (R11320, EC 2.4.1.87). Catalysed by alpha-1,3-galactosyltransferase 2: 119885654, 119890562.
iGb4-Cer => (Gal)2 (GalNAc)2 (Glc)1 (Cer)1. UDP-N-acetyl-D-galactosamine + iGb4-Cer <=> UDP + G02977 (R11322, EC 2.4.1.88). Catalysed by globoside alpha-N-acetylgalactosaminyltransferase: 119886768, 119895977.
Globotriaosylceramide => Lactosylceramide. H2O + Globotriaosylceramide <=> D-Galactose + Lactosylceramide (R05961, EC 3.2.1.22). Catalysed by alpha-galactosidase: gla (119888678).
Globoside => Globotriaosylceramide. H2O + Globoside <=> N-Acetyl-D-galactosamine + Globotriaosylceramide (R05963, EC 3.2.1.52). Catalysed by hexosaminidase: hexa (119893187), hexb (119914435).
(Gal)4 (GalNAc)1 (Glc)1 (GlcNAc)1 (Cer)1 => (Gal)4 (GalNAc)1 (Glc)1 (GlcNAc)1 (LFuc)1 (Cer)1. GDP-L-fucose + G00103 <=> GDP + G00104 (R05904, EC 2.4.1.152). Catalysed by 4-galactosyl-N-acetylglucosaminide 3-alpha-L-fucosyltransferase: fut9a (119909917).
Galactosylgloboside => Monosialylgalactosylgloboside. CMP-N-acetylneuraminate + Galactosylgloboside <=> CMP + Monosialylgalactosylgloboside (R05967, EC 2.4.3.2). Catalysed by beta-galactoside alpha-2,3-sialyltransferase (sialyltransferase 4A): 119908028; beta-galactoside alpha-2,3-sialyltransferase (sialyltransferase 4B): st3gal2 (119893059).
Monosialylgalactosylgloboside => V3(NeuAc)2-Gb5Cer. Monosialylgalactosylgloboside + CMP-N-acetylneuraminate <=> V3(NeuAc)2-Gb5Cer + CMP (R13175, EC 2.4.3.8). Catalysed by alpha-N-acetylneuraminate alpha-2,8-sialyltransferase (sialyltransferase 8A): st8sia1 (119918439).
Globoside => Forssman antigen. UDP-N-acetyl-D-galactosamine + Globoside <=> UDP + Forssman antigen (R05965, EC 2.4.1.88). Catalysed by globoside alpha-N-acetylgalactosaminyltransferase: 119886768, 119895977.
Forssman antigen => Globoside. H2O + Forssman antigen <=> N-Acetyl-D-galactosamine + Globoside (R05966, EC 3.2.1.49). Catalysed by alpha-N-acetylgalactosaminidase: 119887973, 119898153, 119909038.
